Thiamine biosynthesis in Methylophaga nitratireducenticrescens JAM1

Genome GCF_000260985.4 (Gammaproteobacteria); 6 of 11 orthologous groups present.

- ThiC, 4-amino-2-methyl-5-hydroxymethylpyrimidine (HMP) synthase ThiC (COG0422; EC 4.1.99.17): Q7A_RS10255 (WP_014707288.1, 603 aa)
- ThiD, Hydroxymethylpyrimidine/phosphomethylpyrimidine kinase (COG0351; EC 2.7.1.49;EC 2.7.4.7): Q7A_RS10235 (WP_014707284.1, 489 aa)
- ThiS, Sulfur carrier protein ThiS (COG2104): Q7A_RS10245 (WP_014707286.1, 71 aa)
- ThiE, Thiamine monophosphate synthase (COG0352; EC 2.5.1.3): Q7A_RS10235 (WP_014707284.1, 489 aa)
- ThiG, Thiazole synthase ThiGH, ThiG subunit (COG2022; EC 2.8.1.10): Q7A_RS10240 (WP_014707285.1, 265 aa)
- ThiL, Thiamine monophosphate kinase (COG0611; EC 2.7.4.16): Q7A_RS04740 (WP_014706196.1, 324 aa)
Not found in this genome: ThiI (COG0301), ThiH (COG1060), ThiM (COG2145), ThiN (COG1564), ThiR (COG1992)
